Arginine biosynthesis - Dactylosporangium roseum
KEGG pathway dros00220
Organism: Dactylosporangium roseum (Prokaryotes > Bacteria > Actinomycetota > Dactylosporangium)
Projected from a reference pathway through KEGG orthologs, so not all of it need apply to this organism.
Only part of this genome's gene assignments is listed here.
Class: Metabolism > Amino acid metabolism

## Ornithine-ammonia cycle (module M00978, complete in this genome)
1) Ammonia => L-Glutamine. ATP + L-Glutamate + Ammonia <=> ADP + Orthophosphate + L-Glutamine (R00253, EC 6.3.1.2). Catalysed by glutamine synthetase: Drose_06770, Drose_08270, glnA (Drose_30075), glnA (Drose_30090).
2) L-Glutamine => Carbamoyl phosphate. 2 ATP + L-Glutamine + HCO3- + H2O <=> 2 ADP + Orthophosphate + L-Glutamate + Carbamoyl phosphate (R00575, EC 6.3.5.5). Catalysed by carbamoyl-phosphate synthase large subunit: carB (Drose_14720), carB (Drose_27695); carbamoyl-phosphate synthase small subunit: carA (Drose_27700).
3) Carbamoyl phosphate => L-Citrulline. Carbamoyl phosphate + L-Ornithine <=> Orthophosphate + L-Citrulline (R01398, EC 2.1.3.3). Catalysed by ornithine carbamoyltransferase: argF (Drose_27495).
4) L-Citrulline => N-(L-Arginino)succinate. ATP + L-Citrulline + L-Aspartate <=> AMP + Diphosphate + N-(L-Arginino)succinate (R01954, EC 6.3.4.5). Catalysed by argininosuccinate synthase: argG (Drose_21860).
5) N-(L-Arginino)succinate => L-Arginine. N-(L-Arginino)succinate <=> Fumarate + L-Arginine (R01086, EC 4.3.2.1). Catalysed by argininosuccinate lyase: argH (Drose_27485).
6) L-Arginine => CO2 + Ammonia. L-Arginine + 2 H2O <=> L-Ornithine + CO2 + 2 Ammonia (R13308, EC 3.5.3.27). Catalysed by arginine dihydrolase: Drose_00545, Drose_18595.

## Ornithine biosynthesis, glutamate => ornithine (module M00028, complete in this genome)
1) L-Glutamate => N-Acetyl-L-glutamate. Acetyl-CoA + L-Glutamate <=> CoA + N-Acetyl-L-glutamate (R00259, EC 2.3.1.1). Catalysed by glutamate N-acetyltransferase / amino-acid N-acetyltransferase: argJ (Drose_27510).
2) N-Acetyl-L-glutamate => N-Acetyl-L-glutamate 5-phosphate. ATP + N-Acetyl-L-glutamate <=> ADP + N-Acetyl-L-glutamate 5-phosphate (R02649, EC 2.7.2.8). Catalysed by acetylglutamate kinase: argB (Drose_27505).
3) N-Acetyl-L-glutamate 5-phosphate => N-Acetyl-L-glutamate 5-semialdehyde. Reaction R03443.
4) N-Acetyl-L-glutamate 5-semialdehyde => N-Acetylornithine. Reaction R02283.
5) N-Acetylornithine <=> L-Ornithine. N-Acetylornithine + L-Glutamate <=> L-Ornithine + N-Acetyl-L-glutamate (R02282, EC 2.3.1.35). Catalysed by glutamate N-acetyltransferase / amino-acid N-acetyltransferase: argJ.

## Further reactions
L-Glutamate <=> Ammonia. L-Glutamate + NAD+ + H2O <=> 2-Oxoglutarate + Ammonia + NADH + H+ (R00243, EC 1.4.1.2). Catalysed by glutamate dehydrogenase: Drose_07460.
L-Glutamate <=> Ammonia. L-Glutamate + NADP+ + H2O <=> 2-Oxoglutarate + Ammonia + NADPH + H+ (R00248, EC 1.4.1.4). Catalysed by glutamate dehydrogenase (NADP+): gdhA (Drose_23070).
L-Glutamine => Ammonia. L-Glutamine + H2O <=> L-Glutamate + Ammonia (R00256, EC 3.5.1.2, 6.3.5.5). Catalysed by carbamoyl-phosphate synthase large subunit: carB; carbamoyl-phosphate synthase small subunit: carA; phosphoribosylformylglycinamidine synthase subunit PurQ / glutaminase: purQ (Drose_36825).
2-Oxoglutarate => L-Glutamate. L-Aspartate + 2-Oxoglutarate <=> Oxaloacetate + L-Glutamate (R00355, EC 2.6.1.1). Catalysed by aspartate aminotransferase: Drose_24850.

## Modules complete in this genome
Ornithine biosynthesis, glutamate => ornithine (M00028)
Arginine biosynthesis, ornithine => arginine (M00844)
Ornithine-ammonia cycle (M00978)
